6-hydroxymethyl-dihydropterin diphosphate biosynthesis I

Organism: Saccharomyces cerevisiae S288C
Source: YeastCyc 27.5
This pathway was predicted computationally in this organism.

Identifier: PWY-6147
Pathway class: 6-Hydroxymethyl-Dihydropterin Diphosphate Biosynthesis
Part of: superpathway of tetrahydrofolate biosynthesis
Linked pathways: (7,8-dihydropterin-6-yl)methyl diphosphate -> superpathway of tetrahydrofolate biosynthesis and salvage
Evidence: computational

Steps:
1. GTP + H2O => H+ + formate + 7,8-dihydroneopterin 3'-triphosphate (EC 3.5.4.16; GTP-CYCLOHYDRO-I-RXN)
   enzyme: GTP-cyclohydrolase I, encoded by FOL2 (YGR267C)
2. 7,8-dihydroneopterin 3'-triphosphate + H2O => H+ + 7,8-dihydroneopterin 3'-phosphate + diphosphate (EC 3.6.1.67; H2NEOPTERINP3PYROPHOSPHOHYDRO-RXN)
   no enzyme is linked to this step in the database
3. 7,8-dihydroneopterin 3'-phosphate + H2O => 7,8-dihydroneopterin + phosphate (EC 3.6.1; DIHYDRONEOPTERIN-MONO-P-DEPHOS-RXN)
   no enzyme is linked to this step in the database
4. 7,8-dihydroneopterin => glycolaldehyde + 6-(hydroxymethyl)-7,8-dihydropterin (EC 4.1.2.25; H2NEOPTERINALDOL-RXN)
   enzyme: dihydroneopterin aldolase, encoded by FOL1 (YNL256W)
5. 6-(hydroxymethyl)-7,8-dihydropterin + ATP => H+ + (7,8-dihydropterin-6-yl)methyl diphosphate + AMP (EC 2.7.6.3; H2PTERIDINEPYROPHOSPHOKIN-RXN)
   enzyme: 2-amino-4-hydroxy-6-hydroxymethyldihydropteridine pyrophosphokinase, encoded by FOL1 (YNL256W)

Genes (2): FOL2, FOL1
